Organism: Kitasatospora cheerisanensis KCTC 2395. Proteins placed by automatic annotation (unreviewed entries).

Sub-pathway: XMP from IMP
Step 1 of 1: IMP dehydrogenase (EC 1.1.1.205). Genes: guaB (KCH_32520, A0A066YUD3)
  IMP + NAD(+) + H2O = XMP + NADH + H(+) [RHEA:11708]

Pathway: XMP biosynthesis via de novo pathway (purine metabolism) in Kitasatospora cheerisanensis KCTC 2395.
